CTP biosynthesis via de novo pathway in Edolisoma coerulescens

Class: Pyrimidine metabolism. Proteins placed by automatic annotation (unreviewed entries).

Sub-pathway: CTP from UDP
Step 2 of 2: CTP synthase (glutamine hydrolyzing) (EC 6.3.4.2). Genes: Ctps2 (EDOCOE_R08031, A0A7K9N8E6), Ctps1 (EDOCOE_R02578, A0A7K9NA80)
  UTP + L-glutamine + ATP + H2O = CTP + L-glutamate + ADP + phosphate + 2 H(+) [RHEA:26426]
